AGORA2 Alistipes shahii ERR2221103: Aminosugar metabolism
Organism: Alistipes shahii ERR2221103
10 reactions and 16 genes.

1. Hexosaminidase (AHEXASE3), EC 3.2.1.52
   N,N-diacetylchitobiose + H2O ⇌ 2 N-acetyl-D-glucosamine  (cytosol)
   Genes: ERR2221103.contigs.RAST.CDS.1594 or ERR2221103.contigs.RAST.CDS.2880 or ERR2221103.contigs.RAST.CDS.121 or ERR2221103.contigs.RAST.CDS.66 or ERR2221103.contigs.RAST.CDS.2952 or ERR2221103.contigs.RAST.CDS.805 or ERR2221103.contigs.RAST.CDS.2585

2. N-Acetylglucosamine 2-Epimerase (ACGAM2E), EC 5.1.3.8
   N-acetyl-D-glucosamine ⇌ N-acetyl-D-mannosamine  (cytosol)
   Genes: ERR2221103.contigs.RAST.CDS.396

3. UDP-N-acetyl-D-glucosamine 2-epimerase (Hydrolysis) (UAG2EMA), EC 3.2.1.183, 5.1.3.14, 5.1.3.7
   H2O + UDP-N-acetyl-alpha-D-glucosamine(2-) ⇌ N-acetyl-D-mannosamine + H+ + UDP  (cytosol)
   Genes: ERR2221103.contigs.RAST.CDS.976

4. UDP-N-Acetylglucosamine Diphosphorylase (UAGDP), EC 2.7.7.23
   N-Acetyl-D-glucosamine 1-phosphate + H+ + UTP → Diphosphate + UDP-N-acetyl-alpha-D-glucosamine(2-)  (cytosol)

5. UDP-N-acetylglucosamine 2-epimerase (UAG2E), EC 5.1.3.14
   UDP-N-acetyl-alpha-D-glucosamine(2-) ⇌ UDP-N-acetyl-D-mannosamine  (cytosol)
   Genes: ERR2221103.contigs.RAST.CDS.976

6. UDP-N-Acetylglucosamine 4-Epimerase (UAG4E), EC 5.1.3.7
   UDP-N-acetyl-alpha-D-glucosamine(2-) ⇌ UDP-N-acetyl-D-galactosamine(2-)  (cytosol)
   Genes: ERR2221103.contigs.RAST.CDS.711 or ERR2221103.contigs.RAST.CDS.2055

7. UDP-N-acetylglucosamine acyltransferase (UAGAAT), EC 2.3.1.129
   (R)-3-Hydroxytetradecanoyl-[acyl-carrier protein] + UDP-N-acetyl-alpha-D-glucosamine(2-) ⇌ acyl carrier protein + UDP-3-O-(3-hydroxytetradecanoyl)-N-acetylglucosamine  (cytosol)
   Genes: ERR2221103.contigs.RAST.CDS.380

8. UDP-N-acetylglucosamine 1-carboxyvinyltransferase (EC 2.5.1.7) (UAGCVT_r)
   Phosphoenolpyruvate + UDP-N-acetyl-alpha-D-glucosamine(2-) ⇌ phosphate + UDP-N-acetyl-3-O-(1-carboxyvinyl)-D-glucosamine  (cytosol)
   Genes: ERR2221103.contigs.RAST.CDS.1462

9. Glucosamine-6-Phosphate Deaminase (G6PDA), EC 3.5.99.6
   D-Glucosamine 6-phosphate + H2O → D-Fructose 6-phosphate + Ammonium  (cytosol)
   Genes: ERR2221103.contigs.RAST.CDS.1218 or ERR2221103.contigs.RAST.CDS.1219

10. Glutamine-Fructose-6-Phosphate Transaminase (GF6PTA), EC 2.6.1.16
   D-Fructose 6-phosphate + L-glutamine → D-Glucosamine 6-phosphate + L-glutamate  (cytosol)
   Genes: ERR2221103.contigs.RAST.CDS.2819